IMP biosynthesis via de novo pathway in Lawsonella clevelandensis

Class: Purine metabolism. Proteins placed by automatic annotation (unreviewed entries).

Sub-pathway: IMP from 5-formamido-1-(5-phospho-D-ribosyl)imidazole-4-carboxamide
Step 1 of 1: IMP cyclohydrolase (EC 3.5.4.10); phosphoribosylaminoimidazolecarboxamide formyltransferase (EC 2.1.2.3). Genes: purH (LC603019_00464, A0A5E3ZVY1)
  IMP + H2O = 5-formamido-1-(5-phospho-D-ribosyl)imidazole-4-carboxamide [RHEA:18445]
  (6R)-10-formyltetrahydrofolate + 5-amino-1-(5-phospho-beta-D-ribosyl)imidazole-4-carboxamide = 5-formamido-1-(5-phospho-D-ribosyl)imidazole-4-carboxamide + (6S)-5,6,7,8-tetrahydrofolate [RHEA:22192]

Sub-pathway: N(1)-(5-phospho-D-ribosyl)glycinamide from 5-phospho-alpha-D-ribose 1-diphosphate
Step 1 of 2: amidophosphoribosyltransferase (EC 2.4.2.14). Genes: purF (LC603019_01213, A0A5E3ZZ56)
  5-phospho-beta-D-ribosylamine + L-glutamate + diphosphate = 5-phospho-alpha-D-ribose 1-diphosphate + L-glutamine + H2O [RHEA:14905]
Step 2 of 2: phosphoribosylamine--glycine ligase (EC 6.3.4.13). Genes: purD (LC603019_01203, A0A0M4MCM7)
  5-phospho-beta-D-ribosylamine + glycine + ATP = N(1)-(5-phospho-beta-D-ribosyl)glycinamide + ADP + phosphate + H(+) [RHEA:17453]

Sub-pathway: N(2)-formyl-N(1)-(5-phospho-D-ribosyl)glycinamide from N(1)-(5-phospho-D-ribosyl)glycinamide (10-formyl THF route)
Step 1 of 1: phosphoribosylglycinamide formyltransferase 1 (EC 2.1.2.2). Genes: purN (LC603019_00465, A0A5E3ZXB2)
  N(1)-(5-phospho-beta-D-ribosyl)glycinamide + (6R)-10-formyltetrahydrofolate = N(2)-formyl-N(1)-(5-phospho-beta-D-ribosyl)glycinamide + (6S)-5,6,7,8-tetrahydrofolate + H(+) [RHEA:15053]

Sub-pathway: N(2)-formyl-N(1)-(5-phospho-D-ribosyl)glycinamide from N(1)-(5-phospho-D-ribosyl)glycinamide (formate route)
Step 1 of 1: phosphoribosylglycinamide formyltransferase 2 (EC 6.3.1.21). Genes: purT (LC603019_01099, A0A0M3TBS8)
  N(1)-(5-phospho-beta-D-ribosyl)glycinamide + formate + ATP = N(2)-formyl-N(1)-(5-phospho-beta-D-ribosyl)glycinamide + ADP + phosphate + H(+) [RHEA:24829]

Sub-pathway: 5-amino-1-(5-phospho-D-ribosyl)imidazole from N(2)-formyl-N(1)-(5-phospho-D-ribosyl)glycinamide
Step 1 of 2: phosphoribosylformylglycinamidine synthase (EC 6.3.5.3). Genes: purL (LC603019_01211, A0A0M4LZP4), purS (LC603019_01209, A0A0M5L7Z2)
  N(2)-formyl-N(1)-(5-phospho-beta-D-ribosyl)glycinamide + L-glutamine + ATP + H2O = 2-formamido-N(1)-(5-O-phospho-beta-D-ribosyl)acetamidine + L-glutamate + ADP + phosphate + H(+) [RHEA:17129]
Step 1 of 2: phosphoribosylformylglycinamidine synthase (EC 6.3.5.3); glutaminase (EC 3.5.1.2). Genes: purQ (LC603019_01210, A0A0M4MY37)
  N(2)-formyl-N(1)-(5-phospho-beta-D-ribosyl)glycinamide + L-glutamine + ATP + H2O = 2-formamido-N(1)-(5-O-phospho-beta-D-ribosyl)acetamidine + L-glutamate + ADP + phosphate + H(+) [RHEA:17129]
  L-glutamine + H2O = L-glutamate + NH4(+) [RHEA:15889]
Step 2 of 2: phosphoribosylformylglycinamidine cyclo-ligase (EC 6.3.3.1). Genes: purM (LC603019_01214, A0A0M4MCI8)
  2-formamido-N(1)-(5-O-phospho-beta-D-ribosyl)acetamidine + ATP = 5-amino-1-(5-phospho-beta-D-ribosyl)imidazole + ADP + phosphate + H(+) [RHEA:23032]

Sub-pathway: 5-amino-1-(5-phospho-D-ribosyl)imidazole-4-carboxylate from 5-amino-1-(5-phospho-D-ribosyl)imidazole (N5-CAIR route)
Step 1 of 2: 5-(carboxyamino)imidazole ribonucleotide synthase (EC 6.3.4.18). Genes: purK (LC603019_01266, A0A0M4MLR8)
  5-amino-1-(5-phospho-beta-D-ribosyl)imidazole + hydrogencarbonate + ATP = 5-carboxyamino-1-(5-phospho-D-ribosyl)imidazole + ADP + phosphate + 2 H(+) [RHEA:19317]
Step 2 of 2: 5-(carboxyamino)imidazole ribonucleotide mutase (EC 5.4.99.18). Genes: purE (LC603019_01267, A0A5E3ZYY0)
  5-carboxyamino-1-(5-phospho-D-ribosyl)imidazole + H(+) = 5-amino-1-(5-phospho-D-ribosyl)imidazole-4-carboxylate [RHEA:13193]

Sub-pathway: 5-amino-1-(5-phospho-D-ribosyl)imidazole-4-carboxamide from 5-amino-1-(5-phospho-D-ribosyl)imidazole-4-carboxylate
Step 1 of 2: phosphoribosylaminoimidazolesuccinocarboxamide synthase (EC 6.3.2.6). Genes: purC (LC603019_01207, A0A0M4LZ61)
  5-amino-1-(5-phospho-D-ribosyl)imidazole-4-carboxylate + L-aspartate + ATP = (2S)-2-[5-amino-1-(5-phospho-beta-D-ribosyl)imidazole-4-carboxamido]succinate + ADP + phosphate + 2 H(+) [RHEA:22628]
Step 2 of 2: adenylosuccinate lyase (EC 4.3.2.2). Genes: purB (LC603019_01206, A0A5E3ZY70)
  N(6)-(1,2-dicarboxyethyl)-AMP = fumarate + AMP [RHEA:16853]
  (2S)-2-[5-amino-1-(5-phospho-beta-D-ribosyl)imidazole-4-carboxamido]succinate = 5-amino-1-(5-phospho-beta-D-ribosyl)imidazole-4-carboxamide + fumarate [RHEA:23920]

Sub-pathway: formate from 10-formyl-5,6,7,8-tetrahydrofolate
Step 1 of 1: formyltetrahydrofolate deformylase (EC 3.5.1.10). Genes: purU (LC603019_00656, A0A5E3ZWS5)
  (6R)-10-formyltetrahydrofolate + H2O = (6S)-5,6,7,8-tetrahydrofolate + formate + H(+) [RHEA:19833]
